A KEGG organism pathway
Organism: Methanococcoides orientis (Prokaryotes > Archaea > Methanobacteriota > Methanococcoides)
The steps and any description are KEGG's general ones. This genome's genes are matched to them by orthology.

Reactions:
D-Glucose 1-phosphate => UDP-glucose. UTP + D-Glucose 1-phosphate <=> Diphosphate + UDP-glucose (R00289, EC 2.7.7.9). Catalysed by UTP--glucose-1-phosphate uridylyltransferase: galU (J7W08_09415).
D-Glucose 1-phosphate <=> D-Glucose 6-phosphate (R08639, EC 5.4.2.2). Catalysed by phosphomannomutase / phosphoglucomutase: glmM (J7W08_11660).
D-Glucose 6-phosphate <=> D-Fructose 6-phosphate (R00771, EC 5.3.1.9). Catalysed by glucose-6-phosphate isomerase, archaeal: J7W08_08955.
Starch <=> Dextrin + Maltose (R02112, EC 3.2.1.1). Catalysed by alpha-amylase: J7W08_03115; alpha-amylase: J7W08_03110.
Maltodextrin => Maltose. Maltodextrin + H2O <=> Maltose (R11262, EC 3.2.1.1). Catalysed by alpha-amylase: J7W08_03115; alpha-amylase: J7W08_03110.

The pathway described above: Starch and sucrose metabolism - Methanococcoides orientis
KEGG pathway melo00500
Class: Metabolism > Carbohydrate metabolism
